FGFR2b ligand binding and activation

Organism: Mus musculus
Source: Reactome R-MMU-190377; GO: fibroblast growth factor receptor signaling pathway (GO:0008543)

Inferred computationally, by protein orthology, from the curated human pathway; names of forms and residue numbers follow that pathway's proteins.

Evidence (PubMed): 16597617

Parent pathway: FGFR2 ligand binding and activation

Steps, following the curated links (steps without a link are placed after those that make their inputs):

Step 1. FGFBPs bind FGFs
Reaction: FGFBP + FGF2,7,10,22 => FGFBP:FGF
Compartment: extracellular region
Where:
  FGFBP = any of FGFBP1, FGFBP3
  FGF2,7,10,22 = any of FGF10, FGF2(143-288) (Fgf2), FGF22, FGF7
  FGFBP:FGF = complex of FGFBP, FGF2,7,10,22
Evidence (PubMed): 11509569, 1885605, 16324873, 15806171

Step 2. FGFR2b binds to FGF
Reaction: HS [extracellular region] + 2 FGFR2b [plasma membrane] + 2 FGFR2b-binding FGFs [extracellular region] => FGFR2b homodimer bound to FGF [plasma membrane]
Activated by: FGFBP:FGF [extracellular region] | HS [extracellular region]
Where:
  HS = heparan sulfate
  FGFR2b = any of FGFR2b long (Fgfr2), FGFR2b short (Fgfr2)
  FGFR2b-binding FGFs = any of FGF1, FGF3, FGF7, FGF10, FGF22
  FGFR2b homodimer bound to FGF = any of FGFR2b long homodimer bound to FGF, FGFR2b short homodimer bound to FGF
  FGFR2b long homodimer bound to FGF = complex of HS, 2 FGFR2b-binding FGFs, FGFR2b long homodimer
  FGFR2b long homodimer = complex of 2 FGFR2b long (Fgfr2)
  FGFR2b short homodimer bound to FGF = complex of HS, FGFR2b short homodimer, 2 FGFR2b-binding FGFs
  FGFR2b short homodimer = complex of 2 FGFR2b short (Fgfr2)
Evidence (PubMed): 1697263, 16597617, 15863029
Leads to: step 3

Step 3. Autocatalytic phosphorylation of FGFR2b
Reaction: 16 ATP [cytosol] + FGFR2b homodimer bound to FGF [plasma membrane] => 16 ADP [cytosol] + Activated FGFR2b homodimer bound to FGF [plasma membrane]
Catalyst: FGFR2b homodimer bound to FGF [plasma membrane], protein tyrosine kinase activity (EC 2.7.10.2)
Where:
  Activated FGFR2b homodimer bound to FGF = any of Activated FGFR2b long homodimer, Activated FGFR2b short homodimer bound to FGF
  Activated FGFR2b long homodimer = complex of HS, 2 p-8Y-FGFR2-3 (Fgfr2), 2 FGFR2b-binding FGFs
  p-8Y-FGFR2-3 (Fgfr2): with O4'-phospho-L-tyrosine at 467, O4'-phospho-L-tyrosine at 587, O4'-phospho-L-tyrosine at 589, O4'-phospho-L-tyrosine at 657, O4'-phospho-L-tyrosine at 658, O4'-phospho-L-tyrosine at 734, O4'-phospho-L-tyrosine at 770, O4'-phospho-L-tyrosine at 780
  Activated FGFR2b short homodimer bound to FGF = complex of HS, 2 FGFR2b-binding FGFs, 2 phospho-Phosphorylated Fibroblast growth factor receptor 2b short (Fgfr2)
  phospho-Phosphorylated Fibroblast growth factor receptor 2b short (Fgfr2): with O4'-phospho-L-tyrosine at 465, O4'-phospho-L-tyrosine at 585, O4'-phospho-L-tyrosine at 587, O4'-phospho-L-tyrosine at 655, O4'-phospho-L-tyrosine at 656, O4'-phospho-L-tyrosine at 732, O4'-phospho-L-tyrosine at 768, O4'-phospho-L-tyrosine at 777
Evidence (PubMed): 11294897, 1656221, 8622701, 1379698, 1697263
Leads on, in another pathway, to: Activated FGFR2 binds PLCG1 (in Phospholipase C-mediated cascade; FGFR2); Activated FGFR2 binds SHC1 (in SHC-mediated cascade:FGFR2); Activated FGFR2 binds FRS3 (in FRS-mediated FGFR2 signaling); Activated FGFR2 binds FRS2 (in FRS-mediated FGFR2 signaling)

Members (9): Fgf1, Fgf10, Fgf2, Fgf22, Fgf3, Fgf7, Fgfbp1, Fgfbp3, Fgfr2